A KEGG organism pathway
Organism: Ferroglobus placidus (Prokaryotes > Archaea > Methanobacteriota > Ferroglobus)
Derived from the reference map by orthology, which does not show that the pathway is active here.

Reactions
* L-Tyrosine <=> 3-(4-Hydroxyphenyl)pyruvate. L-Tyrosine + 2-Oxoglutarate <=> 3-(4-Hydroxyphenyl)pyruvate + L-Glutamate (R00734, EC 2.6.1.1, 2.6.1.9). Catalysed by aspartate aminotransferase: Ferp_1199, Ferp_2446; histidinol-phosphate aminotransferase: Ferp_1628, Ferp_1669.

This pathway is Novobiocin biosynthesis - Ferroglobus placidus.
KEGG pathway fpl00401
Class: Metabolism > Biosynthesis of other secondary metabolites
